Agreia_sp__Leaf335_SEED_model (roschlec/phdproject): Benzoate degradation
Organism: Agreia sp. Leaf335
5 reactions and 8 genes.
The model file names no subsystems; reactions are grouped by the subsystem or pathway that their identifiers have in BiGG, VMH, KEGG or MetaCyc, so a group may be only a fragment of its pathway.

1. (S)-3-Hydroxybutanoyl-CoA:NADP+ oxidoreductase (rxn01452_c0), EC 1.1.1.157
   NADP + (S)-3-Hydroxybutyryl-CoA ⇌ NADPH + H+ + Acetoacetyl-CoA  (cytosol_0)
   Genes: (fig|1736340.4.peg.553 or fig|1736340.4.peg.3119) or (fig|1736340.4.peg.553 or fig|1736340.4.peg.3119)

2. Catechol:oxygen 2,3-oxidoreductase(decyclizing) (rxn00587_c0), EC 1.13.11.2
   O2 + Catechol ⇌ H+ + 2-Hydroxymuconic semialdehyde  (cytosol_0)
   Genes: fig|1736340.4.peg.222

3. 2,3-dihydroxybenzenesulfonate 2,3-dioxygenase (rxn07602_c0), EC 1.13.11.2
   H2O + O2 + 3-Sulfocatechol ⇌ 2 H+ + Sulfite + 2-Hydroxymuconate  (cytosol_0)
   Genes: fig|1736340.4.peg.222

4. 4-Carboxymuconolactone carboxy-lyase (rxn02483_c0), EC 4.1.1.44
   H+ + 4-Carboxymuconolactone → CO2 + 3-oxoadipate-enol-lactone  (cytosol_0)
   Genes: fig|1736340.4.peg.3059

5. 4-Carboxymethylbut-3-en-4-olide enol-lactonohydrolase (rxn02144_c0), EC 3.1.1.24
   H2O + 3-oxoadipate-enol-lactone → H+ + 3-Oxoadipate  (cytosol_0)
   Genes: fig|1736340.4.peg.2012 or fig|1736340.4.peg.1904 or fig|1736340.4.peg.3098 or fig|1736340.4.peg.2929